Organism: Selaginella moellendorffii
Source: MapMan bin assignment (PLAZA 5.0)

Genes assigned to this bin (1):
- SMO347G0215

MapMan bin: Protein homeostasis > ubiquitin-proteasome system > 26S proteasome > 19S regulatory particle > ATPase components > regulatory component RPT2
Identifier: 19.2.5.2.1.2
Parent bin: Protein homeostasis > ubiquitin-proteasome system > 26S proteasome > 19S regulatory particle > ATPase components
